# Terpenoid backbone biosynthesis - Maribellus comscasis
KEGG pathway mcos00900
Organism: Maribellus comscasis (Prokaryotes > Bacteria > Bacteroidota > Maribellus)
Genes are placed on KEGG's reference pathway by orthology. The organism may not use every step.
Class: Metabolism > Metabolism of terpenoids and polyketides

## C5 isoprenoid biosynthesis, non-mevalonate pathway (module M00096, complete in this genome)
Step 1: D-Glyceraldehyde 3-phosphate + Pyruvate <=> 1-Deoxy-D-xylulose 5-phosphate. Pyruvate + D-Glyceraldehyde 3-phosphate <=> 1-Deoxy-D-xylulose 5-phosphate + CO2 (R05636, EC 2.2.1.7). Catalysed by 1-deoxy-D-xylulose-5-phosphate synthase: GM418_12420.
Step 2: 1-Deoxy-D-xylulose 5-phosphate => 2-C-Methyl-D-erythritol 4-phosphate. 2-C-Methyl-D-erythritol 4-phosphate + NADP+ <=> 1-Deoxy-D-xylulose 5-phosphate + NADPH + H+ (R05688, EC 1.1.1.267). Catalysed by 1-deoxy-D-xylulose-5-phosphate reductoisomerase: GM418_14040.
Step 3: 2-C-Methyl-D-erythritol 4-phosphate => 4-(Cytidine 5'-diphospho)-2-C-methyl-D-erythritol. 2-C-Methyl-D-erythritol 4-phosphate + CTP <=> 4-(Cytidine 5'-diphospho)-2-C-methyl-D-erythritol + Diphosphate (R05633, EC 2.7.7.60). Catalysed by 2-C-methyl-D-erythritol 4-phosphate cytidylyltransferase: GM418_12570.
Step 4: 4-(Cytidine 5'-diphospho)-2-C-methyl-D-erythritol => 2-Phospho-4-(cytidine 5'-diphospho)-2-C-methyl-D-erythritol. 4-(Cytidine 5'-diphospho)-2-C-methyl-D-erythritol + ATP <=> 2-Phospho-4-(cytidine 5'-diphospho)-2-C-methyl-D-erythritol + ADP (R05634, EC 2.7.1.148). Catalysed by 4-diphosphocytidyl-2-C-methyl-D-erythritol kinase: GM418_16100.
Step 5: 2-Phospho-4-(cytidine 5'-diphospho)-2-C-methyl-D-erythritol => 2-C-Methyl-D-erythritol 2,4-cyclodiphosphate. 2-Phospho-4-(cytidine 5'-diphospho)-2-C-methyl-D-erythritol <=> 2-C-Methyl-D-erythritol 2,4-cyclodiphosphate + CMP (R05637, EC 4.6.1.12). Catalysed by 2-C-methyl-D-erythritol 2,4-cyclodiphosphate synthase: GM418_17105.
Step 6: 2-C-Methyl-D-erythritol 2,4-cyclodiphosphate => 1-Hydroxy-2-methyl-2-butenyl 4-diphosphate. 2-C-Methyl-D-erythritol 2,4-cyclodiphosphate + 2 Reduced ferredoxin <=> 1-Hydroxy-2-methyl-2-butenyl 4-diphosphate + H2O + 2 Oxidized ferredoxin (R08689, EC 1.17.7.1). Catalysed by (E)-4-hydroxy-3-methylbut-2-enyl-diphosphate synthase: ispG (GM418_09025). Alternatively: 1-Hydroxy-2-methyl-2-butenyl 4-diphosphate + H2O + Oxidized flavodoxin <=> 2-C-Methyl-D-erythritol 2,4-cyclodiphosphate + Reduced flavodoxin (R10859, EC 1.17.7.3). Catalysed by (E)-4-hydroxy-3-methylbut-2-enyl-diphosphate synthase: ispG.
Step 7: 1-Hydroxy-2-methyl-2-butenyl 4-diphosphate => Isopentenyl diphosphate. 1-Hydroxy-2-methyl-2-butenyl 4-diphosphate + 2 Reduced ferredoxin + 2 H+ <=> Isopentenyl diphosphate + 2 Oxidized ferredoxin + H2O (R05884, EC 1.17.7.4). Catalysed by 4-hydroxy-3-methylbut-2-en-1-yl diphosphate reductase: GM418_06400.
Step 8: Isopentenyl diphosphate <=> Dimethylallyl diphosphate (R01123, EC 5.3.3.2). Catalysed by isopentenyl-diphosphate Delta-isomerase: GM418_01710.

## C10-C20 isoprenoid biosynthesis, bacteria (module M00364, complete in this genome)
Step 1: Dimethylallyl diphosphate + Isopentenyl diphosphate => Geranyl diphosphate. Dimethylallyl diphosphate + Isopentenyl diphosphate <=> Diphosphate + Geranyl diphosphate (R01658, EC 2.5.1.1). Catalysed by geranylgeranyl diphosphate synthase, type II: GM418_12930.
Step 2: Geranyl diphosphate + Isopentenyl diphosphate => trans,trans-Farnesyl diphosphate. Geranyl diphosphate + Isopentenyl diphosphate <=> Diphosphate + trans,trans-Farnesyl diphosphate (R02003, EC 2.5.1.10). Catalysed by geranylgeranyl diphosphate synthase, type II: GM418_12930.
Step 3: trans,trans-Farnesyl diphosphate + Isopentenyl diphosphate => Geranylgeranyl diphosphate. trans,trans-Farnesyl diphosphate + Isopentenyl diphosphate <=> Diphosphate + Geranylgeranyl diphosphate (R02061, EC 2.5.1.29). Catalysed by geranylgeranyl diphosphate synthase, type II: GM418_12930.

## Further reactions
1-Hydroxy-2-methyl-2-butenyl 4-diphosphate => Dimethylallyl diphosphate. Dimethylallyl diphosphate + 2 Oxidized ferredoxin + H2O <=> 1-Hydroxy-2-methyl-2-butenyl 4-diphosphate + 2 Reduced ferredoxin + 2 H+ (R08210, EC 1.17.7.4). Catalysed by 4-hydroxy-3-methylbut-2-en-1-yl diphosphate reductase: GM418_06400.
trans,trans-Farnesyl diphosphate => di-trans,poly-cis-Undecaprenyl diphosphate. trans,trans-Farnesyl diphosphate + 8 Isopentenyl diphosphate <=> di-trans,poly-cis-Undecaprenyl diphosphate + 8 Diphosphate (R06447, EC 2.5.1.31). Catalysed by undecaprenyl diphosphate synthase: GM418_18000.
trans,trans-Farnesyl diphosphate => all-trans-Octaprenyl diphosphate. trans,trans-Farnesyl diphosphate + 5 Isopentenyl diphosphate <=> all-trans-Octaprenyl diphosphate + 5 Diphosphate (R09248, EC 2.5.1.90). Catalysed by octaprenyl-diphosphate synthase: GM418_11820.
S-Farnesyl protein => Protein C-terminal S-farnesyl-L-cysteine. S-Farnesyl protein + H2O <=> Protein C-terminal S-farnesyl-L-cysteine + Peptide (R09845, EC 3.4.24.84). Catalysed by STE24 endopeptidase: GM418_25175.

## Modules complete in this genome
C10-C20 isoprenoid biosynthesis, bacteria (M00364)
C5 isoprenoid biosynthesis, non-mevalonate pathway (M00096)
